A KEGG organism pathway
Organism: Halioglobus maricola (Prokaryotes > Bacteria > other Gammaproteobacteria > Halioglobus)
The steps and any description are KEGG's general ones. This genome's genes are matched to them by orthology.

Reaction sequence 1
Step 1: D-Fructose 6-phosphate => D-Glucosamine 6-phosphate. L-Glutamine + D-Fructose 6-phosphate <=> L-Glutamate + D-Glucosamine 6-phosphate (R00768, EC 2.6.1.16). Catalysed by glutamine---fructose-6-phosphate transaminase (isomerizing): glmS (EY643_19340).
Step 2: D-Glucosamine 6-phosphate <=> alpha-D-Glucosamine 1-phosphate. alpha-D-Glucosamine 1-phosphate <=> D-Glucosamine 6-phosphate (R02060, EC 5.4.2.10). Catalysed by phosphoglucosamine mutase: EY643_03525.
Step 3: alpha-D-Glucosamine 1-phosphate => N-Acetyl-alpha-D-glucosamine 1-phosphate. Acetyl-CoA + alpha-D-Glucosamine 1-phosphate <=> CoA + N-Acetyl-alpha-D-glucosamine 1-phosphate (R05332, EC 2.3.1.157). Catalysed by bifunctional UDP-N-acetylglucosamine pyrophosphorylase / glucosamine-1-phosphate N-acetyltransferase: glmU (EY643_19345).
Step 4: N-Acetyl-alpha-D-glucosamine 1-phosphate => UDP-N-acetyl-alpha-D-glucosamine. UTP + N-Acetyl-alpha-D-glucosamine 1-phosphate <=> Diphosphate + UDP-N-acetyl-alpha-D-glucosamine (R00416, EC 2.7.7.23). Catalysed by bifunctional UDP-N-acetylglucosamine pyrophosphorylase / glucosamine-1-phosphate N-acetyltransferase: glmU.
Step 5: UDP-N-acetyl-alpha-D-glucosamine => UDP-N-acetyl-3-(1-carboxyvinyl)-D-glucosamine. Phosphoenolpyruvate + UDP-N-acetyl-alpha-D-glucosamine <=> UDP-N-acetyl-3-(1-carboxyvinyl)-D-glucosamine + Orthophosphate (R00660, EC 2.5.1.7). Catalysed by UDP-N-acetylglucosamine 1-carboxyvinyltransferase: murA (EY643_04470), murA (EY643_16650).
Step 6: UDP-N-acetyl-3-(1-carboxyvinyl)-D-glucosamine => UDP-N-acetylmuramate. UDP-N-acetylmuramate + NAD+ <=> UDP-N-acetyl-3-(1-carboxyvinyl)-D-glucosamine + NADH + H+ (R03191, EC 1.3.1.98). Catalysed by UDP-N-acetylmuramate dehydrogenase: EY643_10885. Alternatively: UDP-N-acetylmuramate + NADP+ <=> UDP-N-acetyl-3-(1-carboxyvinyl)-D-glucosamine + NADPH + H+ (R03192, EC 1.3.1.98). Catalysed by UDP-N-acetylmuramate dehydrogenase: EY643_10885.

Reaction sequence 2
Step 1: 1,6-Anhydro-N-acetyl-beta-muramate => N-Acetylmuramic acid 6-phosphate. ATP + 1,6-Anhydro-N-acetyl-beta-muramate + H2O <=> ADP + N-Acetylmuramic acid 6-phosphate (R12755, EC 2.7.1.170). Catalysed by anhydro-N-acetylmuramic acid kinase: EY643_01970.
Step 2: N-Acetylmuramic acid 6-phosphate => N-Acetylmuramate. N-Acetylmuramic acid 6-phosphate + H2O <=> N-Acetylmuramate + Orthophosphate (R11785, EC 3.1.3.105). Catalysed by N-acetyl-D-muramate 6-phosphate phosphatase: EY643_06480.
Step 3: N-Acetylmuramate => N-Acetylmuramic acid alpha-1-phosphate. N-Acetylmuramate + ATP <=> N-Acetylmuramic acid alpha-1-phosphate + ADP (R11024, EC 2.7.1.221). Catalysed by N-acetylmuramate 1-kinase: EY643_01775.
Step 4: N-Acetylmuramic acid alpha-1-phosphate => UDP-N-acetylmuramate. N-Acetylmuramic acid alpha-1-phosphate + UTP <=> UDP-N-acetylmuramate + Diphosphate (R11025, EC 2.7.7.99). Catalysed by N-acetyl-alpha-D-muramate 1-phosphate uridylyltransferase: EY643_01780.

Reaction sequence 3
Step 1: alpha-D-Glucose => alpha-D-Glucose 6-phosphate. ATP + alpha-D-Glucose <=> ADP + alpha-D-Glucose 6-phosphate (R01786, EC 2.7.1.2). Catalysed by glucokinase: glk (EY643_18380).
Step 2: alpha-D-Glucose 6-phosphate <=> D-Glucose 1-phosphate. D-Glucose 1-phosphate <=> alpha-D-Glucose 6-phosphate (R00959, EC 5.4.2.2). Catalysed by phosphomannomutase / phosphoglucomutase: EY643_19190.
Step 3: D-Glucose 1-phosphate <=> UDP-glucose. UTP + D-Glucose 1-phosphate <=> Diphosphate + UDP-glucose (R00289, EC 2.7.7.9). Catalysed by UTP--glucose-1-phosphate uridylyltransferase: galU (EY643_16430).

Reaction sequence 4
Step 1: alpha-D-Galactose => alpha-D-Galactose 1-phosphate. ATP + alpha-D-Galactose <=> ADP + alpha-D-Galactose 1-phosphate (R01092, EC 2.7.1.6). Catalysed by galactokinase: EY643_07165.
Step 2: alpha-D-Galactose 1-phosphate <=> UDP-alpha-D-galactose. UDP-glucose + alpha-D-Galactose 1-phosphate <=> D-Glucose 1-phosphate + UDP-alpha-D-galactose (R00955, EC 2.7.7.12). Catalysed by UDPglucose--hexose-1-phosphate uridylyltransferase: EY643_07170.

Reaction sequence 5
Step 1: UDP-glucose => UDP-glucuronate. UDP-glucose + H2O + 2 NAD+ <=> UDP-glucuronate + 2 NADH + 2 H+ (R00286, EC 1.1.1.22). Catalysed by UDPglucose 6-dehydrogenase: EY643_06030.
Step 2: UDP-glucuronate <=> UDP-D-galacturonate (R01385, EC 5.1.3.6). Catalysed by UDP-glucuronate 4-epimerase: EY643_02625.

Reaction sequence 6
Step 1: UDP-glucose <=> UDP-alpha-D-galactose (R00291, EC 5.1.3.2). Catalysed by UDP-glucose 4-epimerase: galE (EY643_02630).
Step 2: UDP-alpha-D-galactose <=> UDP-alpha-D-galactofuranose (R00505, EC 5.4.99.9). Catalysed by UDP-galactopyranose mutase: glf (EY643_01680).

Further reactions
UDP-glucuronate => UDP-D-xylose. UDP-glucuronate <=> UDP-D-xylose + CO2 (R01384, EC 4.1.1.35). Catalysed by UDP-glucuronate decarboxylase: EY643_11650.
D-Mannose 6-phosphate <=> D-Mannose 1-phosphate (R01818, EC 5.4.2.8). Catalysed by phosphomannomutase: EY643_16425; phosphomannomutase / phosphoglucomutase: EY643_19190.
D-Glucosamine 6-phosphate => D-Fructose 6-phosphate. D-Glucosamine 6-phosphate + H2O <=> D-Fructose 6-phosphate + Ammonia (R00765, EC 3.5.99.6). Catalysed by glucosamine-6-phosphate deaminase: nagB (EY643_14730).
UDP-N-acetyl-alpha-D-glucosamine <=> UDP-N-acetyl-D-mannosamine (R00420, EC 5.1.3.14). Catalysed by UDP-N-acetylglucosamine 2-epimerase (non-hydrolysing): EY643_02550.
N-Acetyl-D-glucosamine 6-phosphate => D-Glucosamine 6-phosphate. N-Acetyl-D-glucosamine 6-phosphate + H2O <=> D-Glucosamine 6-phosphate + Acetate (R02059, EC 3.5.1.25). Catalysed by N-acetylglucosamine-6-phosphate deacetylase: nagA (EY643_14725).
N-Acetyl-D-glucosamine => N-Acetyl-alpha-D-glucosamine 1-phosphate. N-Acetyl-D-glucosamine + ATP <=> N-Acetyl-alpha-D-glucosamine 1-phosphate + ADP (R08968, EC 2.7.1.162, 2.7.1.-). Catalysed by N-acetylmuramate 1-kinase: EY643_01775.
D-Glucosamine => D-Glucosamine 6-phosphate. ATP + D-Glucosamine <=> ADP + D-Glucosamine 6-phosphate (R01961, EC 2.7.1.8). Catalysed by glucosamine kinase: EY643_14735.
Chitobiose => N-Acetyl-D-glucosamine. Chitobiose + H2O <=> 2 N-Acetyl-D-glucosamine (R00022, EC 3.2.1.52). Catalysed by beta-N-acetylhexosaminidase: EY643_16645; hexosaminidase: EY643_14740.
alpha-D-Glucose 6-phosphate <=> beta-D-Fructose 6-phosphate (R02740, EC 5.3.1.9). Catalysed by glucose-6-phosphate isomerase: EY643_16420.
alpha-D-Glucose 6-phosphate <=> D-Fructose 6-phosphate (R13199, EC 5.3.1.9). Catalysed by glucose-6-phosphate isomerase: EY643_16420.
D-Glucose 1-phosphate <=> CDP-glucose. CTP + D-Glucose 1-phosphate <=> Diphosphate + CDP-glucose (R00956, EC 2.7.7.33). Catalysed by glucose-1-phosphate cytidylyltransferase: rfbF (EY643_19385).
D-Glucose 1-phosphate => dTDP-glucose. dTTP + D-Glucose 1-phosphate <=> Diphosphate + dTDP-glucose (R02328, EC 2.7.7.24). Catalysed by glucose-1-phosphate thymidylyltransferase: rfbA (EY643_00355).
UDP-L-arabinose <=> UDP-L-arabinofuranose (R09009, EC 5.4.99.9). Catalysed by UDP-galactopyranose mutase: glf.

Name of this pathway: Amino sugar and nucleotide sugar metabolism - Halioglobus maricola
KEGG pathway halc00520
Class: Metabolism > Glycan biosynthesis and metabolism

Modules complete in this genome
UDP-Glc biosynthesis, Glc => UDP-Glc (M00549)
UDP-Gal biosynthesis, Gal => UDP-Gal (M00554)
UDP-GlcNAc biosynthesis, prokaryotes, Fru-6P => UDP-GlcNAc (M00909)
UDP-MurNAc biosynthesis, Fru-6P => UDP-MurNAc (M00995)
UDP-GlcA/GalA biosynthesis, UDP-Glc => UDP-GlcA => UDP-GalA (M00999)
UDP-MurNAc biosynthesis, anhMurNAc => UDP-MurNAc (M00996)
UDP-Galf biosynthesis, UDP-Glc => UDP-Galf (M01004)
